A KEGG organism pathway
Organism: Kribbella qitaiheensis (Prokaryotes > Bacteria > Actinomycetota > Kribbella)
The steps and any description are KEGG's general ones. This genome's genes are matched to them by orthology.

## Genes
- secD (F1D05_00395): protein translocase subunit SecD [K03072]
- secF (F1D05_00400): protein translocase subunit SecF [K03074]
- secE (F1D05_15530): preprotein translocase subunit SecE [K03073]
- secG (F1D05_03325): preprotein translocase subunit SecG [K03075]
- secY (F1D05_15205): preprotein translocase subunit SecY [K03076]
- yajC (F1D05_00390): preprotein translocase subunit YajC [K03210]
- F1D05_04820: YidC/Oxa1 family membrane protein insertase [K03217]
- yidC (F1D05_20585): membrane protein insertase YidC [K03217]
- secA (F1D05_27660): preprotein translocase subunit SecA [K03070; EC 7.4.2.8]
- ftsY (F1D05_06300): signal recognition particle-docking protein FtsY [K03110]
- F1D05_07995: Sec-independent protein translocase TatA [K03116]
- tatA (F1D05_27345): twin-arginine translocase TatA/TatE family subunit [K03116]
- F1D05_30090: Sec-independent protein translocase TatA [K03116]
- tatB (F1D05_11585): twin-arginine translocase subunit TatB [K03117]
- tatB (F1D05_30100): twin-arginine translocase subunit TatB [K03117]
- tatC (F1D05_07990): twin-arginine translocase subunit TatC [K03118]
- tatC (F1D05_30095): twin-arginine translocase subunit TatC [K03118]

## Compounds on the reference map, across all species
ATP

This pathway is Bacterial secretion system - Kribbella qitaiheensis.
KEGG pathway kqi03070
Class: Environmental Information Processing > Membrane transport

Gram-negative bacteria secrete a wide range of proteins whose functions include biogenesis of organelles, such as pilli and flagella, nutrient acquisition, virulence, and efflux of drugs and other toxins. Six distinct secretion systems have been shown to mediate protein export through the inner and outer membranes of Gram-negative bacteria. These pathways are highly conserved throughout the Gram-negative bacterial species. In Gram-positive bacteria, secreted proteins are commonly translocated across the single membrane by the Sec pathway or the two-arginine (Tat) pathway.
